jasmonoyl-L-isoleucine inactivation

Organism: Solanum tuberosum
Source: PotatoCyc table of 20230103 (computationally predicted pathway/genome database)

Identifier: PWY-7859
Pathway class: Metabolite Inactivation
Linked pathways: (+)-7-epi-jasmonoyl-L-isoleucine -> jasmonoyl-amino acid conjugates biosynthesis I
Expected taxonomic range: Viridiplantae
Expected taxonomic range: Viridiplantae
References: PMID 27459369, 17995915, 21576464, 25210037, 24467969, 12637544

Summary (from the reference record of this pathway):
Jasmonates, including the conjugate jasmonoyl-L-isoleucine (JA-ILe), are an important class of compounds, related to jasmonic acid, found in many, if not all, plant species. These compounds may participate in a number of biological processes including resistance to herbivores and some pathogens, senescence, reproductive development, and protection against ozone [PMID 16807821, 17513307, 19025383]. The hormonal action of jasmonate is controlled by the precise balance between its biosynthesis and inactivation. One of the main inactivation pathways is the oxidation of jasmonoyl-L-isoleucine at the C-12 position. Three successive oxidation steps, catalyzed by cytochromes P450 CYP94B3 and CYP94C1, can convert the compound to (+)-7-epi-12-hydroxyjasmonoyl-L-isoleucine (12-OHJA), (+)-7-epi-12-oxojasmonoyl-L-isoleucine and (+)-7-epi-12-hydroxy-12-oxojasmonoyl-L-isoleucine [PMID 22215670, 26164240]. The biological role of 12-OHJA is ambiguous. It has been shown to induce tuber formation in potatoes. It appears not to effect root growth and germination in tomato [PMID 17995915], although it does prompt distinct sets of transcriptional changes in that plant [PMID 17995915]. 12OH-JA-Ile is less effective than JA-Ile in promoting COI1-JAZ interaction, although it still maintains some activity as a receptor ligand [PMID 21576464]. 12COOH-JA-Ile, on the other hand, is completely inactive in promoting COI1-JAZ interaction [PMID 25210037]. A branching point exists at the level of (+)-7-epi-12-hydroxyjasmonoyl-L-isoleucine due to the action of hydrolases encoded by the ILL4 and ILL6 genes, which liberate the isoleucyl group, generating cis-tuberonic acid, which so far appears to be inactive. cis-tuberonic acid is known to be sulfated into a 12-hydroxyjasmonate sulfate (12-OHJA) [PMID 17995915] and glucosylated into cis-tuberonic acid glucoside [PMID 24467969]. No biological activity has been attributed to the sulfated 12-OHJA derivative. Unlike methyl JA, a 12-hydroxyjasmonate sulfate does not inhibit germination or root elongation in tomato seedlings [PMID 17995915]. Its fate is also not clear, but it is not likely to be a hydrolyzable storage form of hydroxyjasmonate because the Arabidopsis genome is not predicted to encode sulfatases [PMID 12637544].

Reaction steps:
1. (+)-7-epi-jasmonoyl-L-isoleucine + NADPH + dioxygen + H+ => (+)-7-epi-12-hydroxyjasmonoyl-L-isoleucine + NADP+ + H2O (EC 1.14.13; RXN-12421)
   enzyme: jasmonoyl-L-amino acid 12-hydroxylase, encoded by Soltu.DM.11G020020, Soltu.DM.10G029920, Soltu.DM.09G020960, Soltu.DM.07G006010, Soltu.DM.07G002220, Soltu.DM.06G029770, Soltu.DM.03G024690, Soltu.DM.03G024680, Soltu.DM.03G024670, Soltu.DM.03G024660, Soltu.DM.02G034160
2. (+)-7-epi-12-hydroxyjasmonoyl-L-isoleucine + a reduced [NADPH-hemoprotein reductase] + dioxygen => (+)-7-epi-12-oxojasmonoyl-L-isoleucine + an oxidized [NADPH-hemoprotein reductase] + 2 H2O (RXN-18479)
   no enzyme is linked to this step in the database
3. (+)-7-epi-12-oxojasmonoyl-L-isoleucine + a reduced [NADPH-hemoprotein reductase] + dioxygen => (+)-7-epi-12-hydroxy-12-oxojasmonoyl-L-isoleucine + H2O + an oxidized [NADPH-hemoprotein reductase] + H+ (RXN-18480)
   no enzyme is linked to this step in the database
4. (+)-7-epi-12-hydroxyjasmonoyl-L-isoleucine + H2O => cis-tuberonic acid + L-isoleucine (EC 3.5.1.127; RXN-18481)
   enzyme: jasmonoyl-L-isoleucine hydrolase, encoded by Soltu.DM.01G013000, Soltu.DM.03G036010, Soltu.DM.05G007540, Soltu.DM.06G028390, Soltu.DM.10G027770, Soltu.DM.12G025660
   follows step 1
5. UDP-α-D-glucose + cis-tuberonic acid => cis-tuberonic acid glucoside + UDP + H+ (EC 2.4.1.-; RXN-18482)
   no enzyme is linked to this step in the database
6. tuberonic acid + 3'-phosphoadenylyl-sulfate => adenosine 3',5'-bisphosphate + a 12-hydroxyjasmonate sulfate + H+ (EC 2.8.2; RXN-10451)
   enzyme: 12-hydroxyjasmonate sulfotransferase, encoded by Soltu.DM.01G035830
   follows step 4

Genes (18): Soltu.DM.11G020020, Soltu.DM.10G029920, Soltu.DM.09G020960, Soltu.DM.07G006010, Soltu.DM.07G002220, Soltu.DM.06G029770, Soltu.DM.03G024690, Soltu.DM.03G024680, Soltu.DM.03G024670, Soltu.DM.03G024660, Soltu.DM.02G034160, Soltu.DM.01G013000, Soltu.DM.03G036010, Soltu.DM.05G007540, Soltu.DM.06G028390, Soltu.DM.10G027770, Soltu.DM.12G025660, Soltu.DM.01G035830
